Organism: Terrihabitans soli IZ6, genome GCF_014191545.1 (Alphaproteobacteria); 22 of 26 orthologous groups of one pathway present.

- AlaS, Alanyl-tRNA synthetase (COG0013; EC 6.1.1.7): IZ6_RS11685 (WP_222875228.1, 886 aa)
  tRNA(Ala) + L-alanine + ATP = L-alanyl-tRNA(Ala) + AMP + diphosphate
- ArgS, Arginyl-tRNA synthetase (COG0018; EC 6.1.1.19): IZ6_RS07210 (WP_222877318.1, 578 aa)
  tRNA(Arg) + L-arginine + ATP = L-arginyl-tRNA(Arg) + AMP + diphosphate
- AspS, Aspartyl-tRNA synthetase (COG0173; EC 6.1.1.12): IZ6_RS08095 (WP_222877472.1, 599 aa)
  tRNA(Asp) + L-aspartate + ATP = L-aspartyl-tRNA(Asp) + AMP + diphosphate
- CysS, Cysteinyl-tRNA synthetase (COG0215; EC 6.1.1.16): IZ6_RS05670 (WP_222877027.1, 445 aa)
  tRNA(Cys) + L-cysteine + ATP = L-cysteinyl-tRNA(Cys) + AMP + diphosphate
- GatA, Asp-tRNAAsn/Glu-tRNAGln amidotransferase A subunit or related amidase (COG0154; EC 6.3.5.7): IZ6_RS01865 (WP_222876334.1, 401 aa), IZ6_RS06155 (WP_222877120.1, 492 aa), IZ6_RS06940 (WP_222877268.1, 500 aa), IZ6_RS15360 (WP_222875903.1, 594 aa)
  L-glutamyl-tRNA(Gln) + L-glutamine + ATP + H2O = L-glutaminyl-tRNA(Gln) + L-glutamate + ADP + phosphate + H(+)
- GatB, Asp-tRNAAsn/Glu-tRNAGln amidotransferase B subunit (COG0064): IZ6_RS06175 (WP_222877124.1, 492 aa)
- GatC, Asp-tRNAAsn/Glu-tRNAGln amidotransferase C subunit (COG0721): IZ6_RS06150 (WP_222877119.1, 95 aa)
- GlyS, Glycyl-tRNA synthetase beta subunit (COG0751; EC 6.1.1.14): IZ6_RS04660 (WP_222876846.1, 676 aa)
  tRNA(Gly) + glycine + ATP = glycyl-tRNA(Gly) + AMP + diphosphate
- GlyQ, Glycyl-tRNA synthetase alpha subunit (COG0752; EC 6.1.1.14): IZ6_RS04655 (WP_222876845.1, 308 aa)
  tRNA(Gly) + glycine + ATP = glycyl-tRNA(Gly) + AMP + diphosphate
- HisS, Histidyl-tRNA synthetase (COG0124; EC 6.1.1.21): IZ6_RS12185 (WP_222875316.1, 487 aa)
  tRNA(His) + L-histidine + ATP = L-histidyl-tRNA(His) + AMP + diphosphate + H(+)
- IleS, Isoleucyl-tRNA synthetase (COG0060; EC 6.1.1.5): IZ6_RS12060 (WP_222875292.1, 987 aa)
  tRNA(Ile) + L-isoleucine + ATP = L-isoleucyl-tRNA(Ile) + AMP + diphosphate
- LeuS, Leucyl-tRNA synthetase (COG0495; EC 6.1.1.4): IZ6_RS00190 (WP_222876032.1, 863 aa)
  tRNA(Leu) + L-leucine + ATP = L-leucyl-tRNA(Leu) + AMP + diphosphate
- LysS, Lysyl-tRNA synthetase (class I) (COG1384; EC 6.1.1.6): IZ6_RS13225 (WP_222875512.1, 555 aa)
  tRNA(Lys) + L-lysine + ATP = L-lysyl-tRNA(Lys) + AMP + diphosphate
- MetG, Methionyl-tRNA synthetase (COG0143; EC 6.1.1.10): IZ6_RS08740 (WP_222874686.1, 515 aa)
  tRNA(Met) + L-methionine + ATP = L-methionyl-tRNA(Met) + AMP + diphosphate
- PheS, Phenylalanyl-tRNA synthetase alpha subunit (COG0016; EC 6.1.1.20): IZ6_RS15790 (WP_222875979.1, 360 aa)
  tRNA(Phe) + L-phenylalanine + ATP = L-phenylalanyl-tRNA(Phe) + AMP + diphosphate + H(+)
- PheT, Phenylalanyl-tRNA synthetase beta subunit (COG0072; EC 6.1.1.20): IZ6_RS15795 (WP_222875980.1, 797 aa)
  tRNA(Phe) + L-phenylalanine + ATP = L-phenylalanyl-tRNA(Phe) + AMP + diphosphate + H(+)
- ProS, Prolyl-tRNA synthetase (COG0442; EC 6.1.1.15): IZ6_RS07510 (WP_222877367.1, 440 aa)
  tRNA(Pro) + L-proline + ATP = L-prolyl-tRNA(Pro) + AMP + diphosphate
- SerS, Seryl-tRNA synthetase (COG0172; EC 6.1.1.11): IZ6_RS07255 (WP_222877324.1, 432 aa)
  (1) tRNA(Ser) + L-serine + ATP = L-seryl-tRNA(Ser) + AMP + diphosphate + H(+). (2) tRNA(Sec) + L-serine + ATP = L-seryl-tRNA(Sec) + AMP + diphosphate + H(+)
- TrpS, Tryptophanyl-tRNA synthetase (COG0180; EC 6.1.1.2): IZ6_RS00165 (WP_222876027.1, 345 aa)
  tRNA(Trp) + L-tryptophan + ATP = L-tryptophyl-tRNA(Trp) + AMP + diphosphate + H(+)
- TyrS, Tyrosyl-tRNA synthetase (COG0162; EC 6.1.1.1): IZ6_RS09145 (WP_222874762.1, 414 aa)
  tRNA(Tyr) + L-tyrosine + ATP = L-tyrosyl-tRNA(Tyr) + AMP + diphosphate + H(+)
- ThrS, Threonyl-tRNA synthetase (COG0441; EC 6.1.1.3): IZ6_RS10130 (WP_222874942.1, 651 aa)
  tRNA(Thr) + L-threonine + ATP = L-threonyl-tRNA(Thr) + AMP + diphosphate + H(+)
- ValS, Valyl-tRNA synthetase (COG0525; EC 6.1.1.9): IZ6_RS07125 (WP_222877302.1, 893 aa)
  tRNA(Val) + L-valine + ATP = L-valyl-tRNA(Val) + AMP + diphosphate
Not found in this genome: AsnS (COG0017), GRS1 (COG0423), LysU (COG1190), SepRS (COG2024)

Pathway or system: Aminoacyl-tRNA synthetases.
